A KEGG organism pathway
Organism: Lacrimispora xylanolytica (Prokaryotes > Bacteria > Clostridia > Lacrimispora)
The steps and any description are KEGG's general ones. This genome's genes are matched to them by orthology.

## Reactions
L-Leucine <=> 4-Methyl-2-oxopentanoate. L-Leucine + 2-Oxoglutarate <=> 4-Methyl-2-oxopentanoate + L-Glutamate (R01090, EC 2.6.1.42). Catalysed by branched-chain amino acid aminotransferase: OW255_09295.
(S)-2-Methylbutanoyl-CoA => 2-Methylbut-2-enoyl-CoA. (S)-2-Methylbutanoyl-CoA + Acceptor <=> 2-Methylbut-2-enoyl-CoA + Reduced acceptor (R03172, EC 1.3.8.1). Catalysed by butyryl-CoA dehydrogenase: OW255_07595.
Acetyl-CoA <=> Acetoacetyl-CoA. 2 Acetyl-CoA <=> CoA + Acetoacetyl-CoA (R00238, EC 2.3.1.9). Catalysed by acetyl-CoA C-acetyltransferase: OW255_05415, OW255_07570, OW255_13815.
2-Methylpropanoyl-CoA => 2-Methylprop-2-enoyl-CoA. 2-Methylpropanoyl-CoA + Acceptor <=> 2-Methylprop-2-enoyl-CoA + Reduced acceptor (R02661, EC 1.3.8.1). Catalysed by butyryl-CoA dehydrogenase: OW255_07595.
(S)-3-Hydroxyisobutyrate <=> (S)-Methylmalonate semialdehyde. (S)-3-Hydroxyisobutyrate + NAD+ <=> (S)-Methylmalonate semialdehyde + NADH + H+ (R05066, EC 1.1.1.31). Catalysed by 3-hydroxyisobutyrate dehydrogenase: OW255_02885.
(S)-Methylmalonate semialdehyde => Methylmalonate. (S)-Methylmalonate semialdehyde + NAD+ + H2O <=> Methylmalonate + NADH + H+ (R03869, EC 1.2.1.3). Catalysed by aldehyde dehydrogenase (NAD+): OW255_01500.
L-Valine <=> 3-Methyl-2-oxobutanoic acid. L-Valine + 2-Oxoglutarate <=> 3-Methyl-2-oxobutanoic acid + L-Glutamate (R01214, EC 2.6.1.42). Catalysed by branched-chain amino acid aminotransferase: OW255_09295.
L-Isoleucine <=> (S)-3-Methyl-2-oxopentanoic acid. L-Isoleucine + 2-Oxoglutarate <=> (S)-3-Methyl-2-oxopentanoic acid + L-Glutamate (R02199, EC 2.6.1.42). Catalysed by branched-chain amino acid aminotransferase: OW255_09295.
L-3-Aminoisobutanoate <=> (S)-Methylmalonate semialdehyde. L-3-Aminoisobutanoate + 2-Oxoglutarate <=> (S)-Methylmalonate semialdehyde + L-Glutamate (R04188, EC 2.6.1.22). Catalysed by 4-aminobutyrate aminotransferase / (S)-3-amino-2-methylpropionate transaminase / 5-aminovalerate transaminase: OW255_02630.

This pathway is Valine, leucine and isoleucine degradation - Lacrimispora xylanolytica.
KEGG pathway lxa00280
Class: Metabolism > Amino acid metabolism
